MapMan bin: Photosynthesis > photophosphorylation > photosystem II > photosynthetic acclimation > regulatory phosphorylation > protein kinase (STN8)
Species: Cenchrus purpureus
Database: MapMan bin assignment (PLAZA 5.0)
Identifier: 1.1.1.5.1.2
Parent bin: Photosynthesis > photophosphorylation > photosystem II > photosynthetic acclimation > regulatory phosphorylation

Genes assigned to this bin (1):
- GWHGAORA038296
